A KEGG organism pathway
Organism: Rouxiella badensis subsp. acadiensis (Prokaryotes > Bacteria > Enterobacteria > Rouxiella)
The steps and any description are KEGG's general ones. This genome's genes are matched to them by orthology.

Genes:
* tolC (H2866_05270): outer membrane channel protein TolC [K12340]
* sctF (H2866_16615): type III secretion system needle filament subunit SctF [K03221]
* ssaG (H2866_20715): type III secretion system needle protein SsaG [K03221]
* H2866_20570: EscC/YscC/HrcC family type III secretion system outer membrane ring protein [K03219]
* sctJ (H2866_20730): type III secretion inner membrane ring lipoprotein SctJ [K03222]
* sctR (H2866_20620): type III secretion system export apparatus subunit SctR [K03226]
* sctS (H2866_20625): type III secretion system export apparatus subunit SctS [K03227]
* sctT (H2866_20630): type III secretion system export apparatus subunit SctT [K03228]
* H2866_20635: EscU/YscU/HrcU family type III secretion system export apparatus switch protein [K03229]
* H2866_16640: EscV/YscV/HrcV family type III secretion system export apparatus protein [K03230]
* H2866_20595: EscV/YscV/HrcV family type III secretion system export apparatus protein [K03230]
* H2866_20600: EscN/YscN/HrcN family type III secretion system ATPase [K03224; EC 7.4.2.8]
* H2866_16660: FliM/FliN family flagellar motor switch protein [K03225]
* sctQ (H2866_20615): type III secretion system cytoplasmic ring protein SctQ [K03225]
* H2866_08230: bacterial type II and III secretion system family protein [K02453]
* H2866_08200: type II secretion system F family protein [K02455]
* gspG (H2866_08190): type II secretion system major pseudopilin GspG [K02456]
* H2866_08235: type II secretion system protein [K02456]
* H2866_08240: prepilin-type N-terminal cleavage/methylation domain-containing protein [K02456]
* H2866_08205: type II/IV secretion system protein [K02454; EC 7.4.2.8]
* secD (H2866_12490): protein translocase subunit SecD [K03072]
* secF (H2866_12495): protein translocase subunit SecF [K03074]
* secE (H2866_09410): preprotein translocase subunit SecE [K03073]
* secG (H2866_05830): preprotein translocase subunit SecG [K03075]
* secY (H2866_06470): preprotein translocase subunit SecY [K03076]
* yajC (H2866_12485): preprotein translocase subunit YajC [K03210]
* yidC (H2866_07895): membrane protein insertase YidC [K03217]
* secA (H2866_11205): preprotein translocase subunit SecA [K03070; EC 7.4.2.8]
* secM (H2866_11200): secA regulator SecM [K13301]
* ftsY (H2866_09125): signal recognition particle-docking protein FtsY [K03110]
* secB (H2866_08545): protein-export chaperone SecB [K03071]
* ffh (H2866_11780): signal recognition particle protein [K03106; EC 3.6.5.4]
* tatA (H2866_09275): Sec-independent protein translocase subunit TatA [K03116]
* tatC (H2866_09285): Sec-independent protein translocase subunit TatC [K03118]
* tatA (H2866_13195): Sec-independent protein translocase subunit TatA [K03425]

This pathway is Bacterial secretion system - Rouxiella badensis subsp. acadiensis.
KEGG pathway rbad03070
Class: Environmental Information Processing > Membrane transport

Gram-negative bacteria secrete a wide range of proteins whose functions include biogenesis of organelles, such as pilli and flagella, nutrient acquisition, virulence, and efflux of drugs and other toxins. Six distinct secretion systems have been shown to mediate protein export through the inner and outer membranes of Gram-negative bacteria. These pathways are highly conserved throughout the Gram-negative bacterial species. In Gram-positive bacteria, secreted proteins are commonly translocated across the single membrane by the Sec pathway or the two-arginine (Tat) pathway.
